Organism: Spirodela polyrhiza
Source: MapMan bin assignment (PLAZA 5.0)

Genes assigned to this bin (1):
- Spipo12G0043400

MapMan bin: Protein modification > phosphorylation > TKL protein kinase superfamily > receptor-like protein kinase (RLCK-X)
Identifier: 18.4.1.40
Parent bin: Protein modification > phosphorylation > TKL protein kinase superfamily
